Organism: Actinokineospora iranica. Proteins placed by automatic annotation (unreviewed entries).

Sub-pathway: 5-aminolevulinate from L-glutamyl-tRNA(Glu)
Step 1 of 2: glutamyl-tRNA reductase (EC 1.2.1.70). Genes: hemA (SAMN05216174_11128, A0A1G6URF0)
  (S)-4-amino-5-oxopentanoate + tRNA(Glu) + NADP(+) = L-glutamyl-tRNA(Glu) + NADPH + H(+) [RHEA:12344]
Step 2 of 2: glutamate-1-semialdehyde 2,1-aminomutase (EC 5.4.3.8). Genes: hemL (SAMN05216174_11137, A0A1G6URZ9)
  (S)-4-amino-5-oxopentanoate = 5-aminolevulinate [RHEA:14265]

Sub-pathway: coproporphyrinogen-III from 5-aminolevulinate
Step 1 of 4: porphobilinogen synthase (EC 4.2.1.24). Genes: SAMN05216174_11131 (A0A1G6UPI9)
  2 5-aminolevulinate = porphobilinogen + 2 H2O + H(+) [RHEA:24064]
Step 4 of 4: uroporphyrinogen decarboxylase (EC 4.1.1.37). Genes: hemE (SAMN05216174_102140, A0A1G6LMD2)
  uroporphyrinogen III + 4 H(+) = coproporphyrinogen III + 4 CO2 [RHEA:19865]

Pathway: protoporphyrin-IX biosynthesis (porphyrin-containing compound metabolism) in Actinokineospora iranica.
